Biotin biosynthesis in Lachancea quebecensis

Class: Cofactor biosynthesis. Proteins placed by automatic annotation (unreviewed entries).

Other members. Genes: LAQU0_S18e01354g (A0A0N7MMB8), LAQU0_S07e01266g (A0A0P1KUL4), LAQU0_S19e00188g (A0A0P1KXF2), LAQU0_S19e00210g (A0A0P1L4H9)
